EMBL GEMs Thermosipho affectus ik275mar: Fatty acid synthesis
Organism: Thermosipho affectus ik275mar
8 reactions and 5 genes.
The model file names no subsystems; reactions are grouped by the subsystem or pathway that their identifiers have in BiGG, VMH, KEGG or MetaCyc, so a group may be only a fragment of its pathway.

- Acetoacetyl-ACP + 11 H+ + 3 Malonyl-[acyl-carrier protein] + 8 Nicotinamide adenine dinucleotide phosphate - reduced => 3 Acyl carrier protein + 3 CO2 + Decanoyl-ACP (n-C10:0ACP) + 4 H2O + 8 Nicotinamide adenine dinucleotide phosphate in the cytosol. Fatty acid biosynthesis (n-C10:0), encoded by WP_075665173.1 and WP_075666519.1 and WP_077198701.1 and WP_077198703.1 and WP_077198704.1.
- Decanoyl-ACP (n-C10:0ACP) + 3 H+ + Malonyl-[acyl-carrier protein] + 2 Nicotinamide adenine dinucleotide phosphate - reduced => Acyl carrier protein + CO2 + Dodecanoyl-ACP (n-C12:0ACP) + H2O + 2 Nicotinamide adenine dinucleotide phosphate in the cytosol. Fatty acid biosynthesis (n-C12:0), encoded by WP_075665173.1 and WP_075666519.1 and WP_077198701.1 and WP_077198703.1 and WP_077198704.1.
- Dodecanoyl-ACP (n-C12:0ACP) + 3 H+ + Malonyl-[acyl-carrier protein] + 2 Nicotinamide adenine dinucleotide phosphate - reduced => Acyl carrier protein + CO2 + H2O + Myristoyl-ACP (n-C14:0ACP) + 2 Nicotinamide adenine dinucleotide phosphate in the cytosol. Fatty acid biosynthesis (n-C14:0), encoded by WP_075665173.1 and WP_075666519.1 and WP_077198701.1 and WP_077198703.1 and WP_077198704.1.
- 3 H+ + Malonyl-[acyl-carrier protein] + Myristoyl-ACP (n-C14:0ACP) + 2 Nicotinamide adenine dinucleotide phosphate - reduced => Acyl carrier protein + CO2 + H2O + 2 Nicotinamide adenine dinucleotide phosphate + Palmitoyl-ACP (n-C16:0ACP) in the cytosol. Fatty acid biosynthesis (n-C16:0), encoded by WP_075665173.1 and WP_075666519.1 and WP_077198701.1 and WP_077198703.1 and WP_077198704.1.
- 3 H+ + Malonyl-[acyl-carrier protein] + 2 Nicotinamide adenine dinucleotide phosphate - reduced + Palmitoyl-ACP (n-C16:0ACP) => Acyl carrier protein + CO2 + H2O + 2 Nicotinamide adenine dinucleotide phosphate + Octadecanoyl-ACP (n-C18:0ACP) in the cytosol. Fatty acid biosynthesis (n-C18:0), encoded by WP_075665173.1 and WP_075666519.1 and WP_077198701.1 and WP_077198703.1 and WP_077198704.1.
- 2 H+ + Malonyl-[acyl-carrier protein] + Nicotinamide adenine dinucleotide phosphate - reduced + Palmitoyl-ACP (n-C16:0ACP) => Acyl carrier protein + CO2 + H2O + Nicotinamide adenine dinucleotide phosphate + Cis-octadec-11-enoyl-[acyl-carrier protein] (n-C18:1) in the cytosol. Fatty acid biosynthesis (n-C18:1), encoded by WP_075665173.1 and WP_075666519.1 and WP_077198701.1 and WP_077198703.1 and WP_077198704.1.
- 2 H+ + Malonyl-[acyl-carrier protein] + Myristoyl-ACP (n-C14:0ACP) + Nicotinamide adenine dinucleotide phosphate - reduced => Acyl carrier protein + CO2 + H2O + Cis-hexadec-9-enoyl-[acyl-carrier protein] (n-C16:1) + Nicotinamide adenine dinucleotide phosphate in the cytosol. Fatty acid biosynthesis (n-C16:1), encoded by WP_075665173.1 and WP_075666519.1 and WP_077198701.1 and WP_077198703.1 and WP_077198704.1.
- Dodecanoyl-ACP (n-C12:0ACP) + 2 H+ + Malonyl-[acyl-carrier protein] + Nicotinamide adenine dinucleotide phosphate - reduced => Acyl carrier protein + CO2 + H2O + Nicotinamide adenine dinucleotide phosphate + Cis-tetradec-7-enoyl-[acyl-carrier protein] (n-C14:1) in the cytosol. Fatty acid biosynthesis (n-C14:1), encoded by WP_075665173.1 and WP_075666519.1 and WP_077198701.1 and WP_077198703.1 and WP_077198704.1.